Arginine and proline metabolism - Argentina anserina (silverweed cinquefoil)
KEGG pathway aans00330
Organism: Argentina anserina (silverweed cinquefoil) (Eukaryotes > Plants > Eudicots > Rose family)
Genes are placed on KEGG's reference pathway by orthology. The organism may not use every step.
Only part of this genome's gene assignments is listed here.
Class: Metabolism > Amino acid metabolism

## Proline metabolism (module M00972, complete in this genome)
(1) L-Ornithine <=> L-Glutamate 5-semialdehyde. L-Ornithine + 2-Oxoglutarate <=> L-Glutamate 5-semialdehyde + L-Glutamate (R00667, EC 2.6.1.13). Catalysed by ornithine--oxo-acid transaminase: 126785900.
(2) L-Glutamate 5-semialdehyde <=> (S)-1-Pyrroline-5-carboxylate. L-Glutamate 5-semialdehyde <=> (S)-1-Pyrroline-5-carboxylate + H2O (R03314). Non-enzymatic.
(3) (S)-1-Pyrroline-5-carboxylate <=> L-Proline. L-Proline + NAD+ <=> (S)-1-Pyrroline-5-carboxylate + NADH + H+ (R01248, EC 1.5.1.2). Catalysed by pyrroline-5-carboxylate reductase: 126802076. Alternatively: L-Proline + NADP+ <=> (S)-1-Pyrroline-5-carboxylate + NADPH + H+ (R01251, EC 1.5.1.2). Catalysed by pyrroline-5-carboxylate reductase: 126802076.
(4) L-Proline => (S)-1-Pyrroline-5-carboxylate. L-Proline + Quinone <=> (S)-1-Pyrroline-5-carboxylate + Hydroquinone (R01253, EC 1.5.5.2). Catalysed by proline dehydrogenase: 126798165.

## Polyamine biosynthesis, arginine => ornithine => putrescine (module M00134, complete in this genome)
(1) L-Arginine => L-Ornithine. L-Arginine + H2O <=> L-Ornithine + Urea (R00551, EC 3.5.3.1). Catalysed by arginase: 126803356.
(2) L-Ornithine => Putrescine. L-Ornithine <=> Putrescine + CO2 (R00670, EC 4.1.1.17). Catalysed by ornithine decarboxylase: 126792708.

## Further reactions
L-Arginine => Agmatine. L-Arginine <=> Agmatine + CO2 (R00566, EC 4.1.1.19). Catalysed by arginine decarboxylase: 126784588.
S-Adenosyl-L-methionine => S-Adenosylmethioninamine. S-Adenosyl-L-methionine + H+ <=> S-Adenosylmethioninamine + CO2 (R00178, EC 4.1.1.50). Catalysed by S-adenosylmethionine decarboxylase: 126791581.
N4-Acetylaminobutanal => 4-Acetamidobutanoate. N4-Acetylaminobutanal + NAD+ + H2O <=> 4-Acetamidobutanoate + NADH + H+ (R05050, EC 1.2.1.3). Catalysed by aldehyde dehydrogenase (NAD+): 126783566, 126790303, 126794357, 126798733, 126800451, 126804985; aldehyde dehydrogenase family 7 member A1: 126804059.
L-Glutamate 5-semialdehyde => L-Glutamate. L-Glutamate 5-semialdehyde + NADP+ + H2O <=> L-Glutamate + NADPH + H+ (R13148, EC 1.2.1.88). Catalysed by 1-pyrroline-5-carboxylate dehydrogenase: 126793574.
Agmatine => N-Carbamoylputrescine. Agmatine + H2O <=> N-Carbamoylputrescine + Ammonia (R01416, EC 3.5.3.12). Catalysed by agmatine deiminase: 126794366.
N-Carbamoylputrescine => Putrescine. N-Carbamoylputrescine + H2O <=> Putrescine + CO2 + Ammonia (R01152, EC 3.5.1.53). Catalysed by N-carbamoylputrescine amidase: 126788990.
4-Aminobutyraldehyde => 4-Aminobutanoate. 4-Aminobutyraldehyde + NADP+ + H2O <=> 4-Aminobutanoate + NADPH + H+ (R01986, EC 1.2.1.3). Catalysed by aldehyde dehydrogenase (NAD+): 126783566, 126790303, 126794357, 126798733, 126800451, 126804985; aldehyde dehydrogenase family 7 member A1: 126804059.
4-Aminobutyraldehyde => 4-Aminobutanoate. 4-Aminobutyraldehyde + NAD+ + H2O <=> 4-Aminobutanoate + NADH + H+ (R02549, EC 1.2.1.3). Catalysed by aldehyde dehydrogenase (NAD+): 126783566, 126790303, 126794357, 126798733, 126800451, 126804985; aldehyde dehydrogenase family 7 member A1: 126804059.
L-Glutamate 5-semialdehyde => L-Glutamate. L-Glutamate 5-semialdehyde + NAD+ + H2O <=> L-Glutamate + NADH + H+ (R00245, EC 1.2.1.88). Catalysed by 1-pyrroline-5-carboxylate dehydrogenase: 126793574.
(S)-1-Pyrroline-5-carboxylate => L-Glutamate. (S)-1-Pyrroline-5-carboxylate + NAD+ + 2 H2O <=> L-Glutamate + NADH + H+ (R00707, EC 1.2.1.88). Catalysed by 1-pyrroline-5-carboxylate dehydrogenase: 126793574.
L-1-Pyrroline-3-hydroxy-5-carboxylate => Hydroxyproline. Hydroxyproline + NAD+ <=> L-1-Pyrroline-3-hydroxy-5-carboxylate + NADH + H+ (R03291, EC 1.5.1.2). Catalysed by pyrroline-5-carboxylate reductase: 126802076.
L-1-Pyrroline-3-hydroxy-5-carboxylate => Hydroxyproline. Hydroxyproline + NADP+ <=> L-1-Pyrroline-3-hydroxy-5-carboxylate + NADPH + H+ (R03293, EC 1.5.1.2). Catalysed by pyrroline-5-carboxylate reductase: 126802076.
L-4-Hydroxyglutamate semialdehyde => L-erythro-4-Hydroxyglutamate. L-erythro-4-Hydroxyglutamate + NADH + H+ <=> L-4-Hydroxyglutamate semialdehyde + NAD+ + H2O (R05051, EC 1.2.1.88). Catalysed by 1-pyrroline-5-carboxylate dehydrogenase: 126793574.
L-erythro-4-Hydroxyglutamate => (4R)-4-Hydroxy-2-oxoglutarate. L-erythro-4-Hydroxyglutamate + 2-Oxoglutarate <=> (4R)-4-Hydroxy-2-oxoglutarate + L-Glutamate (R05052, EC 2.6.1.1). Catalysed by aspartate aminotransferase, chloroplastic: 126805552; aspartate aminotransferase, cytoplasmic: 126782169, 126805515; aspartate aminotransferase, mitochondrial: 126797889.
L-1-Pyrroline-3-hydroxy-5-carboxylate => L-erythro-4-Hydroxyglutamate. L-1-Pyrroline-3-hydroxy-5-carboxylate + NAD+ + 2 H2O <=> L-erythro-4-Hydroxyglutamate + NADH + H+ (R04444, EC 1.2.1.88). Catalysed by 1-pyrroline-5-carboxylate dehydrogenase: 126793574.
L-1-Pyrroline-3-hydroxy-5-carboxylate => L-erythro-4-Hydroxyglutamate. L-1-Pyrroline-3-hydroxy-5-carboxylate + NADP+ + 2 H2O <=> L-erythro-4-Hydroxyglutamate + NADPH + H+ (R04445, EC 1.2.1.88). Catalysed by 1-pyrroline-5-carboxylate dehydrogenase: 126793574.

## Modules complete in this genome
Polyamine biosynthesis, arginine => ornithine => putrescine (M00134)
Proline biosynthesis, glutamate => proline (M00015)
Proline degradation, proline => glutamate (M00970)
Proline metabolism (M00972)
